Purine nucleoside salvage in Arenimonas caeni

Class: Purine metabolism. Proteins placed by automatic annotation (unreviewed entries).

Member: purine-nucleoside phosphorylase (EC 2.4.2.1). Genes: C6N40_11625 (A0A2P6M6K8)
  a purine D-ribonucleoside + phosphate = a purine nucleobase + alpha-D-ribose 1-phosphate [RHEA:19805]
